A KEGG organism pathway
Organism: Flavobacterium soyae (Prokaryotes > Bacteria > Bacteroidota > Flavobacterium)
Genes are placed on KEGG's reference pathway by orthology. The organism may not use every step.
Only part of this genome's gene assignments is listed here.

[Genes]
  ruvC (AABD74_06670): crossover junction endodeoxyribonuclease RuvC [K01159; EC 3.1.21.10]
  dnaB (AABD74_00215): replicative DNA helicase [K02314; EC 5.6.2.3]
  dnaG (AABD74_08750): DNA primase [K02316; EC 2.7.7.101]
  polA (AABD74_07885): DNA polymerase I [K02335; EC 2.7.7.7]
  dnaE (AABD74_06365): DNA polymerase III subunit alpha [K02337; EC 2.7.7.7]
  dnaN (AABD74_17020): DNA polymerase III subunit beta [K02338; EC 2.7.7.7]
  holA (AABD74_15870): DNA polymerase III subunit delta [K02340; EC 2.7.7.7]
  AABD74_13775: exonuclease domain-containing protein [K02342; EC 2.7.7.7]
  dnaX (AABD74_19265): DNA polymerase III subunit gamma/tau [K02343; EC 2.7.7.7]
  ruvB (AABD74_08020): holliday junction DNA helicase RuvB [K03551; EC 5.6.2.4]
  recA (AABD74_04805): recombination protein RecA [K03553]
  recO (AABD74_03405): DNA repair protein RecO (recombination protein O) [K03584]
  recN (AABD74_13710): DNA repair protein RecN (Recombination protein N) [K03631]
  recG (AABD74_15805): ATP-dependent DNA helicase RecG [K03655; EC 5.6.2.4]
  priA (AABD74_13610): primosomal protein N' (replication factor Y) (superfamily II helicase) [K04066; EC 5.6.2.4]
  recJ (AABD74_02975): single-stranded-DNA-specific exonuclease [K07462; EC 3.1.-.-]

Name of this pathway: Homologous recombination - Flavobacterium soyae
KEGG pathway fsf03440
Class: Genetic Information Processing > Replication and repair
